CMP phosphorylation

Organism: Zea mays CML103
Source: MaizeGDB_E2P2_CML103 E2P2 pathway table (computationally predicted pathway/genome database)

Reaction steps:
1. ATP + CMP <=> ADP + CDP (EC 2.7.4.14, 2.7.4.25; RXN-11832)
   enzyme: UMP/CMP kinase, encoded by Zm00021ab195440, Zm00021ab260760, Zm00021ab272970, Zm00021ab427030
2. ATP + CDP => ADP + CTP (EC 2.7.4.6; CDPKIN-RXN)
   enzyme: nucleoside-diphosphate kinase, encoded by Zm00021ab023770, Zm00021ab184710, Zm00021ab302410, Zm00021ab316780, Zm00021ab327410, Zm00021ab351870, Zm00021ab417880, Zm00021ab418060

Genes (12): Zm00021ab195440, Zm00021ab260760, Zm00021ab272970, Zm00021ab427030, Zm00021ab023770, Zm00021ab184710, Zm00021ab302410, Zm00021ab316780, Zm00021ab327410, Zm00021ab351870, Zm00021ab417880, Zm00021ab418060

Identifier: PWY-7205
Pathway class: Pyrimidine Nucleotide Salvage
Linked pathways: CMP -> pyrimidine ribonucleosides salvage I
Evidence in the reference record: experimental
